Lipoprotein biosynthesis (diacylglyceryl transfer) in Brevibacillus brevis NBRC 100599

Class: Protein modification. Proteins placed by automatic annotation (unreviewed entries).

Member: phosphatidylglycerol--prolipoprotein diacylglyceryl transferase (EC 2.5.1.145). Genes: lgt (BBR47_36600, C0ZFS8)
  L-cysteinyl-[prolipoprotein] + a 1,2-diacyl-sn-glycero-3-phospho-(1'-sn-glycerol) = an S-1,2-diacyl-sn-glyceryl-L-cysteinyl-[prolipoprotein] + sn-glycerol 1-phosphate + H(+) [RHEA:56712]
